Organism: Planococcus lenghuensis. Proteins placed by automatic annotation (unreviewed entries).

Sub-pathway: L-threonine from L-aspartate
Step 1 of 5: aspartate kinase (EC 2.7.2.4). Genes: B0X71_08310 (A0A1Q2KY90), B0X71_16540 (A0A1Q2L299)
  L-aspartate + ATP = 4-phospho-L-aspartate + ADP [RHEA:23776]
Step 2 of 5: aspartate-semialdehyde dehydrogenase (EC 1.2.1.11). Genes: asd (B0X71_08305, A0A1Q2KXZ5)
  L-aspartate 4-semialdehyde + phosphate + NADP(+) = 4-phospho-L-aspartate + NADPH + H(+) [RHEA:24284]
Step 3 of 5: homoserine dehydrogenase (EC 1.1.1.3). Genes: B0X71_04275 (A0A1Q2KWA5), B0X71_08835 (A0A1Q2KY94), B0X71_16535 (A0A1Q2L263)
  L-homoserine + NADP(+) = L-aspartate 4-semialdehyde + NADPH + H(+) [RHEA:15761]
Step 4 of 5: homoserine kinase (EC 2.7.1.39). Genes: thrB (B0X71_16525, A0A1Q2L265)
  L-homoserine + ATP = O-phospho-L-homoserine + ADP + H(+) [RHEA:13985]
Step 5 of 5: threonine synthase (EC 4.2.3.1). Genes: B0X71_16530 (A0A1Q2L284)
  O-phospho-L-homoserine + H2O = L-threonine + phosphate [RHEA:10840]

Pathway: L-threonine biosynthesis (amino-acid biosynthesis) in Planococcus lenghuensis.
